MapMan bin: Cell wall organisation > pectin > rhamnogalacturonan I > modification and degradation > alpha-L-arabinofuranosidase activities
Species: Zostera marina
Database: MapMan bin assignment (PLAZA 5.0)
Identifier: 21.3.2.2.4
Parent bin: Cell wall organisation > pectin > rhamnogalacturonan I > modification and degradation
Child terms with annotated genes: Cell wall organisation > pectin > rhamnogalacturonan I > modification and degradation > alpha-L-arabinofuranosidase activities > bifunctional alpha-L-arabinofuranosidase and beta-D-xylosidase (ASD) (1); Cell wall organisation > pectin > rhamnogalacturonan I > modification and degradation > alpha-L-arabinofuranosidase activities > bifunctional alpha-L-arabinofuranosidase and beta-D-xylosidase (BXL) (3)

Cell wall organisation > pectin > rhamnogalacturonan I > modification and degradation > alpha-L-arabinofuranosidase activities > bifunctional alpha-L-arabinofuranosidase and beta-D-xylosidase (ASD) (1):
Zosma01g32860

Cell wall organisation > pectin > rhamnogalacturonan I > modification and degradation > alpha-L-arabinofuranosidase activities > bifunctional alpha-L-arabinofuranosidase and beta-D-xylosidase (BXL) (3):
Zosma06g04600, Zosma03g03290, Zosma03g33300
